Van Maldergem syndrome 2
Mus musculus, Rat Genome Database disease ontology annotations

A Van Malergem syndrome that has material basis in homozygous or compound heterozygous mutation in the FAT4 gene on chromosome 4q28.

Identifier: DOID:0080586
Synonyms: VMLDS2
Parent terms: is a Van Maldergem syndrome
Evidence codes: ISO sequence orthology

Genes annotated directly (2):
- Bcl10 (B cell leukemia/lymphoma 10): ISO from ClinVar PMID:25741868
- Fat4 (FAT atypical cadherin 4): ISO from OMIM; ISO from ClinVar PMID:24056717
